Hansenula polymorpha NCYC 495 leu1.1 v2 (Hanpo2)
================================================

Carbohydrate-active enzymes of this genome, by CAZy family (JGI protein ids).
Taxonomy ID: 638633
Lineage: cellular organisms; Eukaryota; Opisthokonta; Fungi; Dikarya; Ascomycota; saccharomyceta; Saccharomycotina; Pichiomycetes; Pichiales; Pichiaceae; Ogataea; Ogataea polymorpha
PMID: 27535936
Glycoside Hydrolases (GH) in 49 proteins; GlycosylTransferases (GT) in 79 proteins; Carbohydrate Esterases (CE) in 3 proteins; Auxiliary Activitys (AA) in 7 proteins; Carbohydrate-Binding Modules (CBM) in 11 proteins

GH3
  17298
  15968
  12856
GH5
  77308
  15998
  96880
  100864
GH13
  15360
GH13+GH133
  88763
GH15
  98329
GH16
  15039
  99988
GH17
  15108
  15032
  45509
  15870
  15576
GH18
  15736
  77322
GH18+CBM19
  17153
GH31
  102982
GH37
  82307
GH38
  101342
GH47
  81702
  49391
GH63
  17359
GH65
  41784
GH72
  97023
  16275
  42952
GH72+CBM43
  75595
  15815
  15814
GH76
  98469
  10358
  15358
GH78
  81924
GH81
  81233
  16910
GH85
  94261
GH125
  46418
GH132
  16155
  15308
  16821
GHnc
  15382
  15989
  16800
GT1
  15233
  95098
GT2
  95867
  98575
  82811
  82959
  102999
  83997
GT3
  101503
GT4
  81583
  103274
  95542
GT8
  94375
  17433
GT15
  81878
  82626
  75700
  16892
  47824
  15752
  16389
  15812
  75699
  97171
  96191
  15798
GT20
  16607
  16492
  15790
GT21
  97991
GT22
  14634
  75953
  102504
GT24
  15046
GT32
  85823
  81701
  97893
  15043
  92496
  81700
  102327
  10418
GT33
  75794
GT34
  51780
  75412
  75603
GT35
  15696
GT39
  17349
  15778
  23163
  86070
  17001
GT48
  15687
  93573
  75503
GT50
  15538
GT57
  92522
  97123
GT58
  90189
GT59
  102448
GT62
  86755
  44547
  89517
  81988
  48052
GT66
  16529
GT71
  83959
  92873
  17160
  16122
  16392
  16855
  36485
  92831
  98721
  16478
  16430
GT76
  92227
GT91
  17371
CE4
  50018
  45520
  23423
AA1
  16072
  15916
AA2
  16567
AA3
  76277
AA6
  16412
  16413
  101490
CBM1
  17528
CBM21
  15363
  77420
CBM48
  16974
  77670
  49533
CBM48+GH13
  94107